Peptidoglycan biosynthesis - Pontivivens nitratireducens
KEGG pathway mon00550
Organism: Pontivivens nitratireducens (Prokaryotes > Bacteria > Alphaproteobacteria > Pontivivens)
Projected from a reference pathway through KEGG orthologs, so not all of it need apply to this organism.
Class: Metabolism > Glycan biosynthesis and metabolism

Peptidoglycan is a macromolecule made of long aminosugar strands cross-linked by short peptides. It forms the cell wall in bacteria surrounding the cytoplasmic membrane. The glycan strands are typically comprised of repeating N-acetylglucosamine (GlcNAc) and N-acetylmuramic acid (MurNAc) disaccharides. Each MurNAc is linked to a peptide of three to five amino acid residues. Disaccharide subunits are first assembled on the cytoplasmic side of the bacterial membrane on a polyisoprenoid anchor (lipid I and II). Polymerization of disaccharide subunits by transglycosylases and cross-linking of glycan strands by transpeptidases occur on the other side of the membrane. Bacterial cell wall biosynthesis inhibitors form a major class of antibiotics.

## Reactions
  UDP-N-acetyl-alpha-D-glucosamine => UDP-N-acetyl-3-(1-carboxyvinyl)-D-glucosamine. Phosphoenolpyruvate + UDP-N-acetyl-alpha-D-glucosamine <=> UDP-N-acetyl-3-(1-carboxyvinyl)-D-glucosamine + Orthophosphate (R00660, EC 2.5.1.7). Catalysed by UDP-N-acetylglucosamine 1-carboxyvinyltransferase: murA (G8E03_13335).
  UDP-N-acetyl-3-(1-carboxyvinyl)-D-glucosamine => UDP-N-acetylmuramate. UDP-N-acetylmuramate + NAD+ <=> UDP-N-acetyl-3-(1-carboxyvinyl)-D-glucosamine + NADH + H+ (R03191, EC 1.3.1.98). Catalysed by UDP-N-acetylmuramate dehydrogenase: murB (G8E03_06360).
  UDP-N-acetylmuramate => UDP-N-acetylmuramoyl-L-alanine. ATP + UDP-N-acetylmuramate + L-Alanine <=> ADP + Orthophosphate + UDP-N-acetylmuramoyl-L-alanine (R03193, EC 6.3.2.8). Catalysed by UDP-N-acetylmuramate--alanine ligase: G8E03_06355.
  UDP-N-acetylmuramoyl-L-alanine => UDP-N-acetylmuramoyl-L-alanyl-D-glutamate. ATP + UDP-N-acetylmuramoyl-L-alanine + D-Glutamate <=> ADP + Orthophosphate + UDP-N-acetylmuramoyl-L-alanyl-D-glutamate (R02783, EC 6.3.2.9). Catalysed by UDP-N-acetylmuramoylalanine--D-glutamate ligase: G8E03_13115.
  UDP-N-acetylmuramoyl-L-alanyl-gamma-D-glutamyl-L-lysine + D-Alanyl-D-alanine => UDPMurNAc(oyl-L-Ala-D-gamma-Glu-L-Lys-D-Ala-D-Ala). ATP + UDP-N-acetylmuramoyl-L-alanyl-gamma-D-glutamyl-L-lysine + D-Alanyl-D-alanine <=> ADP + Orthophosphate + UDPMurNAc(oyl-L-Ala-D-gamma-Glu-L-Lys-D-Ala-D-Ala) (R04573, EC 6.3.2.10). Catalysed by UDP-N-acetylmuramoyl-tripeptide--D-alanyl-D-alanine ligase: murF (G8E03_13125).
  UDPMurNAc(oyl-L-Ala-D-gamma-Glu-L-Lys-D-Ala-D-Ala) + di-trans,poly-cis-Undecaprenyl phosphate => MurAc(oyl-L-Ala-D-gamma-Glu-L-Lys-D-Ala-D-Ala)-diphospho-undecaprenol. UDPMurNAc(oyl-L-Ala-D-gamma-Glu-L-Lys-D-Ala-D-Ala) + di-trans,poly-cis-Undecaprenyl phosphate <=> UMP + MurAc(oyl-L-Ala-D-gamma-Glu-L-Lys-D-Ala-D-Ala)-diphospho-undecaprenol (R05629, EC 2.7.8.13). Catalysed by phospho-N-acetylmuramoyl-pentapeptide-transferase: G8E03_13120.
  MurAc(oyl-L-Ala-D-gamma-Glu-L-Lys-D-Ala-D-Ala)-diphospho-undecaprenol => Undecaprenyl-diphospho-N-acetylmuramoyl-(N-acetylglucosamine)-L-alanyl-gamma-D-glutamyl-L-lysyl-D-alanyl-D-alanine. MurAc(oyl-L-Ala-D-gamma-Glu-L-Lys-D-Ala-D-Ala)-diphospho-undecaprenol + UDP-N-acetyl-alpha-D-glucosamine <=> Undecaprenyl-diphospho-N-acetylmuramoyl-(N-acetylglucosamine)-L-alanyl-gamma-D-glutamyl-L-lysyl-D-alanyl-D-alanine + UDP (R05662, EC 2.4.1.227). Catalysed by UDP-N-acetylglucosamine--N-acetylmuramyl-(pentapeptide) pyrophosphoryl-undecaprenol N-acetylglucosamine transferase: murG (G8E03_06350).
  UDP-N-acetylmuramoyl-L-alanyl-D-glutamate => UDP-N-acetylmuramoyl-L-alanyl-gamma-D-glutamyl-meso-2,6-diaminopimelate. ATP + UDP-N-acetylmuramoyl-L-alanyl-D-glutamate + meso-2,6-Diaminoheptanedioate <=> ADP + Orthophosphate + UDP-N-acetylmuramoyl-L-alanyl-gamma-D-glutamyl-meso-2,6-diaminopimelate (R02788, EC 6.3.2.13). Catalysed by UDP-N-acetylmuramoyl-L-alanyl-D-glutamate--2,6-diaminopimelate ligase: G8E03_13130.
  UDP-N-acetylmuramoyl-L-alanyl-gamma-D-glutamyl-meso-2,6-diaminopimelate + D-Alanyl-D-alanine => UDP-N-acetylmuramoyl-L-alanyl-D-glutamyl-6-carboxy-L-lysyl-D-alanyl-D-alanine. ATP + UDP-N-acetylmuramoyl-L-alanyl-gamma-D-glutamyl-meso-2,6-diaminopimelate + D-Alanyl-D-alanine <=> ADP + Orthophosphate + UDP-N-acetylmuramoyl-L-alanyl-D-glutamyl-6-carboxy-L-lysyl-D-alanyl-D-alanine (R04617, EC 6.3.2.10). Catalysed by UDP-N-acetylmuramoyl-tripeptide--D-alanyl-D-alanine ligase: murF.
  UDP-N-acetylmuramoyl-L-alanyl-D-glutamyl-6-carboxy-L-lysyl-D-alanyl-D-alanine + di-trans,poly-cis-Undecaprenyl phosphate => Undecaprenyl-diphospho-N-acetylmuramoyl-L-alanyl-D-glutamyl-meso-2,6-diaminopimeloyl-D-alanyl-D-alanine. UDP-N-acetylmuramoyl-L-alanyl-D-glutamyl-6-carboxy-L-lysyl-D-alanyl-D-alanine + di-trans,poly-cis-Undecaprenyl phosphate <=> UMP + Undecaprenyl-diphospho-N-acetylmuramoyl-L-alanyl-D-glutamyl-meso-2,6-diaminopimeloyl-D-alanyl-D-alanine (R05630, EC 2.7.8.13). Catalysed by phospho-N-acetylmuramoyl-pentapeptide-transferase: G8E03_13120.
  Undecaprenyl-diphospho-N-acetylmuramoyl-L-alanyl-D-glutamyl-meso-2,6-diaminopimeloyl-D-alanyl-D-alanine => Undecaprenyl-diphospho-N-acetylmuramoyl-(N-acetylglucosamine)-L-alanyl-D-glutamyl-meso-2,6-diaminopimeloyl-D-alanyl-D-alanine. Undecaprenyl-diphospho-N-acetylmuramoyl-L-alanyl-D-glutamyl-meso-2,6-diaminopimeloyl-D-alanyl-D-alanine + UDP-N-acetyl-alpha-D-glucosamine <=> Undecaprenyl-diphospho-N-acetylmuramoyl-(N-acetylglucosamine)-L-alanyl-D-glutamyl-meso-2,6-diaminopimeloyl-D-alanyl-D-alanine + UDP (R05032, EC 2.4.1.227). Catalysed by UDP-N-acetylglucosamine--N-acetylmuramyl-(pentapeptide) pyrophosphoryl-undecaprenol N-acetylglucosamine transferase: murG.
  UDP-N-acetyl-3-(1-carboxyvinyl)-D-glucosamine => UDP-N-acetylmuramate. UDP-N-acetylmuramate + NADP+ <=> UDP-N-acetyl-3-(1-carboxyvinyl)-D-glucosamine + NADPH + H+ (R03192, EC 1.3.1.98). Catalysed by UDP-N-acetylmuramate dehydrogenase: murB.
  D-Alanine <=> D-Alanyl-D-alanine. ATP + 2 D-Alanine <=> ADP + Orthophosphate + D-Alanyl-D-alanine (R01150, EC 6.3.2.4). Catalysed by D-alanine-D-alanine ligase: G8E03_06365.
  trans,trans-Farnesyl diphosphate => di-trans,poly-cis-Undecaprenyl diphosphate. trans,trans-Farnesyl diphosphate + 8 Isopentenyl diphosphate <=> di-trans,poly-cis-Undecaprenyl diphosphate + 8 Diphosphate (R06447, EC 2.5.1.31). Catalysed by undecaprenyl diphosphate synthase: uppS (G8E03_10905).
  di-trans,poly-cis-Undecaprenyl diphosphate => di-trans,poly-cis-Undecaprenyl phosphate. di-trans,poly-cis-Undecaprenyl diphosphate + H2O <=> di-trans,poly-cis-Undecaprenyl phosphate + Orthophosphate (R05627, EC 3.6.1.27). Catalysed by undecaprenyl-diphosphatase: G8E03_03145.

## Other genes on the map
  mtgA (G8E03_03915): monofunctional biosynthetic peptidoglycan transglycosylase [K03814; EC 2.4.99.28]
  G8E03_11910: PBP1A family penicillin-binding protein [K05366; EC 2.4.99.28, 3.4.16.4]
  G8E03_06345: cell division protein FtsW [K03588; EC 2.4.99.28]
  rodA (G8E03_01485): rod shape-determining protein RodA [K05837; EC 2.4.99.28]
  mrdA (G8E03_01480): penicillin-binding protein 2 [K05515; EC 3.4.16.4]
  G8E03_13135: penicillin-binding protein 2 [K03587; EC 3.4.16.4]
  G8E03_05365: serine hydrolase [K07258; EC 3.4.16.4]
  G8E03_12625: D-alanyl-D-alanine carboxypeptidase [K07258; EC 3.4.16.4]
